Sphingolipid metabolism in Trametes pubescens

Class: Lipid metabolism. Proteins placed by automatic annotation (unreviewed entries).

Member: sphingolipid 4-desaturase (EC 1.14.19.17). Genes: TRAPUB_10736 (A0A1M2VYP3)
  an N-acylsphinganine + 2 Fe(II)-[cytochrome b5] + O2 + 2 H(+) = an N-acylsphing-4-enine + 2 Fe(III)-[cytochrome b5] + 2 H2O [RHEA:46544]
Other members. Genes: TRAPUB_6739 (A0A1M2V557), TRAPUB_4541 (A0A1M2VB52)
